# ErbB signaling pathway - Molothrus aeneus (bronzed cowbird)
KEGG pathway maen04012
Organism: Molothrus aeneus (bronzed cowbird) (Eukaryotes > Animals > Birds > Passeriformes)
Derived from the reference map by orthology, which does not show that the pathway is active here.
Only part of this genome's gene assignments is listed here.
Class: Environmental Information Processing > Signal transduction

The ErbB family of receptor tyrosine kinases (RTKs) couples binding of extracellular growth factor ligands to intracellular signaling pathways regulating diverse biologic responses, including proliferation, differentiation, cell motility, and survival. Ligand binding to the four closely related members of this RTK family -epidermal growth factor receptor (EGFR, also known as ErbB-1 or HER1), ErbB-2 (HER2), ErbB-3 (HER3), and ErbB-4 (HER4)-induces the formation of receptor homo- and heterodimers and the activation of the intrinsic kinase domain, resulting in phosphorylation on specific tyrosine residues (pY) within the cytoplasmic tail. Signaling effectors containing binding pockets for pY-containing peptides are recruited to activated receptors and induce the various signaling pathways. The Shc- and/or Grb2-activated mitogen-activated protein kinase (MAPK) pathway is a common target downstream of all ErbB receptors. Similarly, the phosphatidylinositol-3-kinase (PI-3K) pathway is directly or indirectly activated by most ErbBs. Several cytoplasmic docking proteins appear to be recruited by specific ErbB receptors and less exploited by others. These include the adaptors Crk, Nck, the phospholipase C gamma (PLCgamma), the intracellular tyrosine kinase Src, or the Cbl E3 ubiquitin protein ligase.

[Interactions and regulation (reference wiring, genes placed by orthology)]
EGF activates EGFR.
EGFR activates PLCG1/PLCG2/136567423 [PLCG1], 136567256 [STAT5B], CRKL/CRK and SHC1 group (SHC1, SHC2, SHC3, SHC4) by phosphorylation.
EGFR activates SRC and GRB2.
PLCG1/PLCG2/136567423 [PLCG1] is linked to CAMK2D group (CAMK2D, CAMK2G, CAMK2A, CAMK2B) via D-myo-Inositol 1,4,5-trisphosphate.
PLCG1/PLCG2/136567423 [PLCG1] is linked to PRKCA/PRKCB via Diacylglycerol.
SRC activates PTK2 by phosphorylation.
CRKL/CRK activates ABL1/ABL2.
SHC1 group activates GRB2.
GRB2 activates SOS1/SOS2.
SOS1/SOS2 activates KRAS/NRAS.
KRAS/NRAS activates BRAF/RAF1.
BRAF/RAF1 activates MAP2K1/MAP2K2 by phosphorylation.
MAP2K1/MAP2K2 activates MAPK1 by phosphorylation.
MAPK1 activates MYC by phosphorylation.
GRB2 activates GAB1.
GAB1 activates PIK3CB group (PIK3CB, PIK3CA, PIK3CD, PIK3R3, PIK3R2, PIK3R1).
PIK3CB group is linked to AKT3/AKT1/AKT2 via Phosphatidylinositol-3,4,5-trisphosphate.
AKT3/AKT1/AKT2 activates MTOR by phosphorylation.
AKT3/AKT1/AKT2 inhibits GSK3B, CDKN1B and CDKN1A by phosphorylation.
MTOR activates RPS6KB2/RPS6KB1 by phosphorylation.
MTOR inhibits EIF4EBP1 by phosphorylation.
EGFR activates PLCG1/PLCG2/136567423 [PLCG1], CBL, 136567256 [STAT5B] and CRKL/CRK by phosphorylation.
EGFR activates SRC and GRB2.
AREG activates EGFR.
ERBB2 activates SHC1 group by phosphorylation.
ERBB2 activates GRB2.
PAK2/PAK6 acts indirectly on MAP2K4/MAP2K7.
MAP2K4/MAP2K7 activates MAPK10/MAPK8/MAPK9 by phosphorylation.
MAPK10/MAPK8/MAPK9 activates JUN by phosphorylation.
NRG2 activates ERBB3 and ERBB4.
ERBB4 activates SHC1 group by phosphorylation.
ERBB4 activates GRB2 and PIK3CB group.
ERBB3 activates PIK3CB group.
ERBB4 activates 136567256 [STAT5B] by phosphorylation.
The complex of ERBB3 + ERBB2 activates SHC1 group by phosphorylation.
The complex of ERBB3 + ERBB2 activates GRB2.
NRG3 activates ERBB4.
The complex of ERBB4 + ERBB2 activates SHC1 group by phosphorylation.
The complex of ERBB4 + ERBB2 activates GRB2 and PIK3CB group.

[Genes]
PIK3CB (136560512): phosphatidylinositol-4,5-bisphosphate 3-kinase catalytic subunit alpha/beta/delta [K00922; EC 2.7.1.153]
PIK3CA (136560860): phosphatidylinositol-4,5-bisphosphate 3-kinase catalytic subunit alpha/beta/delta [K00922; EC 2.7.1.153]
PIK3CD (136565364): phosphatidylinositol-4,5-bisphosphate 3-kinase catalytic subunit alpha/beta/delta [K00922; EC 2.7.1.153]
PLCG1 (136564015): phosphatidylinositol phospholipase C, gamma-1 [K01116; EC 3.1.4.11]
136567423: phosphatidylinositol phospholipase C, gamma-1 [K01116; EC 3.1.4.11]
PIK3R3 (136559816): phosphoinositide-3-kinase regulatory subunit alpha/beta/delta [K02649]
PIK3R2 (136566850): phosphoinositide-3-kinase regulatory subunit alpha/beta/delta [K02649]
PIK3R1 (136568695): phosphoinositide-3-kinase regulatory subunit alpha/beta/delta [K02649]
PRKCA (136566632): classical protein kinase C alpha type [K02677; EC 2.7.11.13]
GSK3B (136571604): glycogen synthase kinase 3 beta [K03083; EC 2.7.11.26]
SOS1 (136554445): son of sevenless [K03099]
SOS2 (136557868): son of sevenless [K03099]
EGF (136555448): epidermal growth factor [K04357]
EGFR (136571707): epidermal growth factor receptor [K04361; EC 2.7.10.1]
GRB2 (136566440): growth factor receptor-bound protein 2 [K04364]
BRAF (136556504): B-Raf proto-oncogene serine/threonine-protein kinase [K04365; EC 2.7.11.1]
RAF1 (136561708): RAF proto-oncogene serine/threonine-protein kinase [K04366; EC 2.7.11.1]
MAP2K1 (136561931): mitogen-activated protein kinase kinase 1 [K04368; EC 2.7.12.2]
MAP2K2 (136566876): mitogen-activated protein kinase kinase 2 [K04369; EC 2.7.12.2]
MAPK1 (136564195): mitogen-activated protein kinase 1/3 [K04371; EC 2.7.11.24]
MYC (136555569): Myc proto-oncogene protein [K04377]
PAK2 (136560556): p21-activated kinase 2 [K04410; EC 2.7.11.1]
MAP2K4 (136566428): mitogen-activated protein kinase kinase 4 [K04430; EC 2.7.12.2]
MAP2K7 (136569940): mitogen-activated protein kinase kinase 7 [K04431; EC 2.7.12.2]
CRKL (136564265): C-crk adapter molecule crk [K04438]
CRK (136565017): C-crk adapter molecule crk [K04438]
MAPK10 (136555388): mitogen-activated protein kinase 8/9/10 (c-Jun N-terminal kinase) [K04440; EC 2.7.11.24]
MAPK8 (136559758): mitogen-activated protein kinase 8/9/10 (c-Jun N-terminal kinase) [K04440; EC 2.7.11.24]
MAPK9 (136563238): mitogen-activated protein kinase 8/9/10 (c-Jun N-terminal kinase) [K04440; EC 2.7.11.24]
JUN (136559918): transcription factor AP-1 [K04448]
AKT3 (136554554): RAC serine/threonine-protein kinase [K04456; EC 2.7.11.1]
AKT1 (136557839): RAC serine/threonine-protein kinase [K04456; EC 2.7.11.1]
AKT2 (136569570): RAC serine/threonine-protein kinase [K04456; EC 2.7.11.1]
CAMK2D (136556288): calcium/calmodulin-dependent protein kinase (CaM kinase) II [K04515; EC 2.7.11.17]
CAMK2G (136559760): calcium/calmodulin-dependent protein kinase (CaM kinase) II [K04515; EC 2.7.11.17]
CAMK2A (136563176): calcium/calmodulin-dependent protein kinase (CaM kinase) II [K04515; EC 2.7.11.17]
CAMK2B (136567609): calcium/calmodulin-dependent protein kinase (CaM kinase) II [K04515; EC 2.7.11.17]
RPS6KB2 (136557685): ribosomal protein S6 kinase beta [K04688; EC 2.7.11.1]
RPS6KB1 (136565160): ribosomal protein S6 kinase beta [K04688; EC 2.7.11.1]
CBL (136565609): E3 ubiquitin-protein ligase CBL [K04707; EC 2.3.2.27]
ERBB2 (136567190): receptor tyrosine-protein kinase erbB-2 [K05083; EC 2.7.10.1]
ERBB3 (136567842): receptor tyrosine-protein kinase erbB-3 [K05084; EC 2.7.10.1]
ERBB4 (136558999): receptor tyrosine-protein kinase erbB-4 [K05085; EC 2.7.10.1]
NRG2 (136562861): neuregulin 2 [K05456]
NRG3 (136559687): neuregulin 3 [K05457]
SRC (136563775): tyrosine-protein kinase Src [K05704; EC 2.7.10.2]
PTK2 (136567235): focal adhesion kinase 1 [K05725; EC 2.7.10.2]
PAK6 (136557931): p21-activated kinase 6 [K05735; EC 2.7.11.1]
PLCG2 (136561128): phosphatidylinositol phospholipase C, gamma-2 [K05859; EC 3.1.4.11]
SHC1 (136568187): SHC-transforming protein 1 [K06279]
ABL1 (136564686): abelson tyrosine-protein kinase 1 [K06619; EC 2.7.10.2]
CDKN1B (136557048): cyclin-dependent kinase inhibitor 1B [K06624]
CDKN1A (136566234): cyclin-dependent kinase inhibitor 1A [K06625]
MTOR (136565336): serine/threonine-protein kinase mTOR [K07203; EC 2.7.11.1]
EIF4EBP1 (136567640): eukaryotic translation initiation factor 4E binding protein 1 [K07205]
KRAS (136557374): GTPase KRas [K07827]
NRAS (136566367): GTPase NRas [K07828]
ABL2 (136560361): abelson tyrosine-protein kinase 2 [K08887; EC 2.7.10.2]
GAB1 (136556331): GRB2-associated-binding protein 1 [K09593]
AREG (136555857): amphiregulin [K09782]
136567256: signal transducer and activator of transcription 5B [K11224]
SHC2 (136567067): SHC-transforming protein 2 [K17447]
SHC3 (136568836): SHC-transforming protein 3 [K17448]
SHC4 (136562227): SHC-transforming protein 4 [K17449]
PRKCB (136563464): classical protein kinase C beta type [K19662; EC 2.7.11.13]
